One subsystem of Gut microbiome atlas model msp_1501, a genome-scale metabolic model of unclassified Lachnospiraceae (metagenomic species pangenome msp_1501): 8 reactions.
The model file names no subsystems; reactions are grouped by the subsystem or pathway that their identifiers have in BiGG, VMH, KEGG or MetaCyc, so a group may be only a fragment of its pathway.

- NADPH + O2 + H+ + 4-Hydroxybenzoate => H2O + NADP + Protocatechuate in the cytosol. 4-hydroxybenzoate,NADH:oxygen oxidoreductase (3-hydroxylating) (EC 1.14.13.2, 1.14.13.33), no gene assigned.
- O2 + Protocatechuate => 2 H+ + 3-Carboxy-cis,cis-muconate in the cytosol. Protocatechuate:oxygen 3,4-oxidoreductase (decyclizing) (EC 1.13.11.3), no gene assigned.
- 4-Carboxymuconolactone <=> H+ + 3-Carboxy-cis,cis-muconate in the cytosol. 2-Carboxy-2,5-dihydro-5-oxofuran-2-acetate lyase (decyclizing) (EC 5.5.1.2), no gene assigned.
- NADPH + H+ + Acetoacetyl-CoA => NADP + (S)-3-Hydroxybutyryl-CoA in the cytosol. (S)-3-Hydroxybutanoyl-CoA:NADP+ oxidoreductase (EC 1.1.1.157), no gene assigned.
- H2O + 2-Hydroxymuconic semialdehyde => Formate + H+ + Oxopent-4-enoate in the cytosol. 2-hydroxymuconic semi-aldehyde (EC 3.7.1.9), no gene assigned.
- H+ + 4-Carboxymuconolactone <=> CO2 + 3-oxoadipate-enol-lactone in the cytosol. 4-Carboxymuconolactone carboxy-lyase (EC 4.1.1.44), no gene assigned.
- H2O + 3-oxoadipate-enol-lactone => H+ + 3-Oxoadipate in the cytosol. 4-Carboxymethylbut-3-en-4-olide enol-lactonohydrolase (EC 3.1.1.24), no gene assigned.
- Succinyl-CoA + 3-Oxoadipate <=> Succinate + 3-Oxoadipyl-CoA in the cytosol. Succinyl-CoA:3-oxoadipate CoA-transferase (EC 2.8.3.6), no gene assigned.

Subsystem: Benzoate degradation